Organism: Terrapene triunguis. Proteins placed by automatic annotation (unreviewed entries).

Sub-pathway: pyruvate from L-alanine
Step 1 of 1: alanine transaminase (EC 2.6.1.2). Genes: GPT (A0A674IKV4), LOC112121420 (A0A674J0N9), GPT2 (A0A674KID0)
  L-alanine + 2-oxoglutarate = pyruvate + L-glutamate [RHEA:19453]

Pathway: L-alanine degradation via transaminase pathway (amino-acid degradation) in Terrapene triunguis.
